Nitrogen metabolism in Bradyrhizobium lablabi GAS499
Subsystem of EMBL GEMs Bradyrhizobium lablabi GAS499, a genome-scale metabolic model of Bradyrhizobium lablabi GAS499. It holds 10 reactions and 10 genes.
The model file names no subsystems; reactions are grouped by the subsystem or pathway that their identifiers have in BiGG, VMH, KEGG or MetaCyc, so a group may be only a fragment of its pathway.

1. Allantoinase (ALLTN), EC 3.5.2.5
   Allantoin + H2O => Allantoate + H+  (cytosol)
   Genes: WP_079537725.1 or WP_079541544.1 or WP_079543101.1

2. Cyanate aminohydrolase (CYNTAH), EC 4.2.1.104
   Cyanate + 3 H+ + Bicarbonate => 2 CO2 + Ammonium  (cytosol)
   Genes: WP_079543572.1

3. GLYCL 2 (GLYCL_2), EC 2.1.2.10
   CO2 + 5,10-Methylenetetrahydrofolate + NADH + Ammonium => Glycine + NAD+ + 5,6,7,8-Tetrahydrofolate  (cytosol)
   Genes: WP_079543556.1

4. Carboxylic acid dissociation (H2CO3D)
   CO2 + H2O <=> Carbonic acid  (cytosol)
   Genes: WP_079544307.1 or WP_079545126.1

5. Nitric oxide dioxygenase (NODOx), EC 1.14.12.17
   NADH + 2 Nitric oxide + 2 O2 => H+ + NAD+ + 2 Nitrate  (cytosol)
   Genes: WP_079544774.1

6. Ferredoxin-nitrate reductase (NAR_syn), EC 1.7.7.2
   2 H+ + Nitrate + 2 Reduced ferredoxin => H2O + Nitrite + 2 Oxidized ferredoxin  (cytosol)
   Genes: WP_079537621.1

7. Ferredoxin-Nitrite Reductase (NOR_syn), EC 1.7.7.1
   8 H+ + Nitrite + 6 Reduced ferredoxin => 2 H2O + Ammonium + 6 Oxidized ferredoxin  (cytosol)
   Genes: WP_079544510.1

8. Nitric oxide dioxygenase (NODOy), EC 1.14.12.17
   NADPH + 2 Nitric oxide + 2 O2 => H+ + NADP+ + 2 Nitrate  (cytosol)
   Genes: WP_079544774.1

9. Nitrite Reductase (Menaquinole-8, periplasm) (NTRIR4pp)
   3 Menaquinol 8 [cytosol] + 2 H+ [periplasm] + Nitrite [periplasm] => 3 Menaquinone 8 [cytosol] + 2 H2O [periplasm] + Ammonium [periplasm]

10. Ureidoglycolate hydrolase (UGLYCH), EC 3.5.3.19
   2 H+ + H2O + (-)-Ureidoglycolate => CO2 + Glyoxylate + 2 Ammonium  (cytosol)

Genes: WP_079537725.1, WP_079541544.1, WP_079543101.1, WP_079543572.1, WP_079543556.1, WP_079544307.1, WP_079545126.1, WP_079537621.1, WP_079544774.1, WP_079544510.1